Vesicle trafficking > endocytic trafficking > ESCRT-mediated sorting > ESCRT-I complex > component VPS23
Schrenkiella parvula, MapMan bin assignment (PLAZA 5.0)

Identifier: 22.4.1.1.1
Parent bin: Vesicle trafficking > endocytic trafficking > ESCRT-mediated sorting > ESCRT-I complex

Genes assigned to this bin (2):
- Sp3g10590
- Sp6g30140
